Pectin degradation in Circinella minor

Class: Glycan metabolism. Proteins placed by automatic annotation (unreviewed entries).

Sub-pathway: 2-dehydro-3-deoxy-D-gluconate from pectin
Step 1 of 5: pectinesterase (EC 3.1.1.11). Genes: INT45_005851 (A0A8H7S046)
  [(1->4)-alpha-D-galacturonosyl methyl ester](n) + n H2O = [(1->4)-alpha-D-galacturonosyl](n) + n methanol + n H(+) [RHEA:22380]

Not placed at a step:
Other members. Genes: INT45_009463 (A0A8H7RV91)
